5-methoxycarbonylmethyl-2-thiouridine-tRNA biosynthesis in Sus scrofa

Class: tRNA modification. Proteins placed by automatic annotation (unreviewed entries).

Member: tRNA carboxymethyluridine synthase (EC 2.3.1.311). Genes: ELP3 (F1RJR2)
  uridine(34) in tRNA + acetyl-CoA + S-adenosyl-L-methionine + H2O = 5-(carboxymethyl)uridine(34) in tRNA + 5'-deoxyadenosine + L-methionine + CoA + 2 H(+) [RHEA:61020]
Other members. Genes: ELP4 (F1SGP7), ELP1 (F1SP27), ELP2 (I3L616), ELP5 (I3LVM1), CTU2 (A0A286ZS64), URM1 (A0A287ARV5), CTU1 (A0A287B2Y1), ELP3 (A0A5G2QE20), ELP6 (A0A5G2R8N0)
